Glutathione metabolism in Thiocapsa marina 5811
Subsystem of EMBL GEMs Thiocapsa marina 5811, a genome-scale metabolic model of Thiocapsa marina 5811. It holds 3 reactions and 4 genes.
The model file names no subsystems; reactions are grouped by the subsystem or pathway that their identifiers have in BiGG, VMH, KEGG or MetaCyc, so a group may be only a fragment of its pathway.

reaction | equation | compartment | EC | gene rule | PMID
Glutathione peridoxase | 2 Reduced glutathione + Hydrogen peroxide => Oxidized glutathione + 2 H2O | cytosol | 1.11.1.9 | WP_007193573.1 or WP_040729365.1 | -
Glutathione hydralase (periplasmic) | Reduced glutathione + H2O => Cys-Gly + L-Glutamate | cytosol | 3.4.19, 3.4.19.13 | WP_007192324.1 | -
5-Oxoproline amidohydrolase (ATP-hydrolysing) (ir) | ATP + 2 H2O + 5-Oxoproline => ADP + L-Glutamate + H+ + Phosphate | cytosol | 3.5.2.9 | WP_007194924.1 | -

Genes: WP_007193573.1, WP_040729365.1, WP_007192324.1, WP_007194924.1